# Pyrimidine metabolism - Permianibacter aggregans
KEGG pathway pagr00240
Organism: Permianibacter aggregans (Prokaryotes > Bacteria > other Gammaproteobacteria > Permianibacter)
Genes are placed on KEGG's reference pathway by orthology. The organism may not use every step.
Class: Metabolism > Nucleotide metabolism

Pyrimidine deoxyribonucleotide biosynthesis, UDP => dTTP (module M00938, complete in this genome)
1. UDP => dUDP. dUDP + Thioredoxin disulfide + H2O <=> Thioredoxin + UDP (R02018, EC 1.17.4.1). Catalysed by ribonucleoside-diphosphate reductase alpha chain: E2H98_15725; ribonucleoside-diphosphate reductase beta chain: E2H98_15715.
2. dUDP <=> dUTP. ATP + dUDP <=> ADP + dUTP (R02331, EC 2.7.4.6). Catalysed by nucleoside-diphosphate kinase: E2H98_16035.
3. dUTP => dUMP. dUTP + H2O <=> dUMP + Diphosphate (R02100, EC 3.6.1.23). Catalysed by dUTP diphosphatase: E2H98_12390.
4. dUMP => dTMP. dUMP + 5,10-Methylenetetrahydrofolate <=> Dihydrofolate + dTMP (R02101, EC 2.1.1.45). Catalysed by thymidylate synthase: thyA (E2H98_12620).
5. dTMP => dTDP. ATP + dTMP <=> ADP + dTDP (R02094, EC 2.7.4.9). Catalysed by dTMP kinase: E2H98_18065.
6. dTDP <=> dTTP. ATP + dTDP <=> ADP + dTTP (R02093, EC 2.7.4.6). Catalysed by nucleoside-diphosphate kinase: E2H98_16035.

Pyrimidine ribonucleotide biosynthesis, UMP => UDP/UTP,CDP/CTP (module M00052, complete in this genome)
1. UMP <=> UDP. ATP + UMP <=> ADP + UDP (R00158, EC 2.7.4.22). Catalysed by uridylate kinase: pyrH (E2H98_03305).
2. UDP <=> UTP. ATP + UDP <=> ADP + UTP (R00156, EC 2.7.4.6). Catalysed by nucleoside-diphosphate kinase: E2H98_16035.
3. UTP => CTP. ATP + UTP + Ammonia <=> ADP + Orthophosphate + CTP (R00571, EC 6.3.4.2). Catalysed by CTP synthase: E2H98_03750. Alternatively: ATP + UTP + L-Glutamine + H2O <=> ADP + Orthophosphate + CTP + L-Glutamate (R00573, EC 6.3.4.2). Catalysed by CTP synthase: E2H98_03750.
4. CTP <=> CDP. ATP + CDP <=> ADP + CTP (R00570, EC 2.7.4.6). Catalysed by nucleoside-diphosphate kinase: E2H98_16035.

Deoxyribonucleotide biosynthesis, ADP/GDP/CDP/UDP => dATP/dGTP/dCTP/dUTP (module M00053, complete in this genome)
1. ADP => dADP. dADP + Thioredoxin disulfide + H2O <=> Thioredoxin + ADP (R02017, EC 1.17.4.1). Catalysed by ribonucleoside-diphosphate reductase alpha chain: E2H98_15725; ribonucleoside-diphosphate reductase beta chain: E2H98_15715.
2. dADP => dATP. ATP + dADP <=> ADP + dATP (R01137, EC 2.7.4.6). Catalysed by nucleoside-diphosphate kinase: E2H98_16035.
3. New starting compound: GDP => dGDP. dGDP + Thioredoxin disulfide + H2O <=> GDP + Thioredoxin (R02019, EC 1.17.4.1). Catalysed by ribonucleoside-diphosphate reductase alpha chain: E2H98_15725; ribonucleoside-diphosphate reductase beta chain: E2H98_15715.
4. dGDP => dGTP. ATP + dGDP <=> ADP + dGTP (R01857, EC 2.7.4.6). Catalysed by nucleoside-diphosphate kinase: E2H98_16035.
5. New starting compound: CDP => dCDP. dCDP + Thioredoxin disulfide + H2O <=> Thioredoxin + CDP (R02024, EC 1.17.4.1). Catalysed by ribonucleoside-diphosphate reductase alpha chain: E2H98_15725; ribonucleoside-diphosphate reductase beta chain: E2H98_15715.
6. dCDP <=> dCTP. ATP + dCDP <=> ADP + dCTP (R02326, EC 2.7.4.6). Catalysed by nucleoside-diphosphate kinase: E2H98_16035.
7. New starting compound: UDP => dUDP. Reaction R02018 (E2H98_15725, E2H98_15715), as in step 1 of module M00938.
8. dUDP <=> dUTP. Reaction R02331 (E2H98_16035), as in step 2 of module M00938.

De novo pyrimidine biosynthesis, glutamine (+ PRPP) => UMP (module M00051, partly present)
1. L-Glutamine => Carbamoyl phosphate. 2 ATP + L-Glutamine + HCO3- + H2O <=> 2 ADP + Orthophosphate + L-Glutamate + Carbamoyl phosphate (R00575, EC 6.3.5.5). Catalysed by carbamoyl-phosphate synthase large subunit: carB (E2H98_13155); carbamoyl-phosphate synthase small subunit: carA (E2H98_13150).
2. Carbamoyl phosphate => N-Carbamoyl-L-aspartate. Carbamoyl phosphate + L-Aspartate <=> Orthophosphate + N-Carbamoyl-L-aspartate (R01397, EC 2.1.3.2). Catalysed by aspartate carbamoyltransferase catalytic subunit: E2H98_06005.
3. N-Carbamoyl-L-aspartate <=> (S)-Dihydroorotate. (S)-Dihydroorotate + H2O <=> N-Carbamoyl-L-aspartate (R01993, EC 3.5.2.3). Catalysed by dihydroorotase: pyrC (E2H98_15885).
4. (S)-Dihydroorotate <=> Orotate. (S)-Dihydroorotate + Quinone <=> Orotate + Hydroquinone (R01868, EC 1.3.5.2). Catalysed by dihydroorotate dehydrogenase: E2H98_16385.
5. Orotate + 5-Phospho-alpha-D-ribose 1-diphosphate <=> Orotidine 5'-phosphate. Orotidine 5'-phosphate + Diphosphate <=> Orotate + 5-Phospho-alpha-D-ribose 1-diphosphate (R01870, EC 2.4.2.10). Catalysed by orotate phosphoribosyltransferase: pyrE (E2H98_12410).
6. Orotidine 5'-phosphate => UMP. Orotidine 5'-phosphate <=> UMP + CO2 (R00965, EC 4.1.1.23). Catalysed by orotidine-5'-phosphate decarboxylase: pyrF (E2H98_17245).

Further reactions
  3-Oxopropanoate => 3-Hydroxypropanoate. 3-Hydroxypropanoate + NADP+ <=> 3-Oxopropanoate + NADPH + H+ (R09289, EC 1.1.1.-). Catalysed by 3-hydroxypropanoate dehydrogenase: E2H98_03950; 3-hydroxy acid dehydrogenase / malonic semialdehyde reductase: E2H98_06875.
  UMP => Uridine. UMP + H2O <=> Uridine + Orthophosphate (R00963, EC 3.1.3.5). Catalysed by 5'-nucleotidase: E2H98_09560; 5'/3'-nucleotidase: surE (E2H98_03710).
  UMP => Uracil. UMP + H2O <=> Uracil + D-Ribose 5-phosphate (R12955, EC 3.2.2.10). Catalysed by pyrimidine/purine-5'-nucleotide nucleosidase: E2H98_11960.
  dUMP => dUDP. ATP + dUMP <=> ADP + dUDP (R02098, EC 2.7.4.9). Catalysed by dTMP kinase: E2H98_18065.
  dUMP => Deoxyuridine. dUMP + H2O <=> Deoxyuridine + Orthophosphate (R02102, EC 3.1.3.5, 3.1.3.89). Catalysed by 5'-nucleotidase: E2H98_09560; 5'/3'-nucleotidase: surE; 5'-deoxynucleotidase: E2H98_07005.
  Deoxyuridine <=> Uracil. Deoxyuridine + Orthophosphate <=> Uracil + 2-Deoxy-D-ribose 1-phosphate (R02484, EC 2.4.2.4). Catalysed by thymidine phosphorylase: E2H98_00225.
  dTMP => Thymidine. dTMP + H2O <=> Thymidine + Orthophosphate (R01569, EC 3.1.3.5, 3.1.3.89). Catalysed by 5'-nucleotidase: E2H98_09560; 5'/3'-nucleotidase: surE; 5'-deoxynucleotidase: E2H98_07005.
  dTMP => Thymine. dTMP + H2O <=> Thymine + 2-Deoxy-D-ribose 1-phosphate (R12956, EC 3.2.2.10). Catalysed by pyrimidine/purine-5'-nucleotide nucleosidase: E2H98_11960.
  Thymidine <=> Thymine + 2-Deoxy-D-ribose 1-phosphate. Thymidine + Orthophosphate <=> Thymine + 2-Deoxy-D-ribose 1-phosphate (R01570, EC 2.4.2.4). Catalysed by thymidine phosphorylase: E2H98_00225.
  dTTP => dTMP. dTTP + H2O <=> dTMP + Diphosphate (R11323, EC 3.6.1.9, 3.6.1.-). Catalysed by nucleoside triphosphate diphosphatase: mazG (E2H98_03765); nucleoside triphosphate pyrophosphatase: E2H98_13675.
  UTP => UMP. UTP + H2O <=> UMP + Diphosphate (R00662, EC 3.6.1.9, 3.6.1.-). Catalysed by nucleoside triphosphate diphosphatase: mazG; nucleoside triphosphate pyrophosphatase: E2H98_13675.
  UTP => dUTP. UTP + Formate <=> dUTP + CO2 + H2O (R11635, EC 1.1.98.6). Catalysed by ribonucleoside-triphosphate reductase (formate): E2H98_15210.
  CTP => CMP. CTP + H2O <=> CMP + Diphosphate (R00515, EC 3.6.1.9, 3.6.1.-). Catalysed by nucleoside triphosphate diphosphatase: mazG; nucleoside triphosphate pyrophosphatase: E2H98_13675.
  CMP => Cytosine. CMP + H2O <=> Cytosine + D-Ribose 5-phosphate (R00510, EC 3.2.2.10). Catalysed by pyrimidine/purine-5'-nucleotide nucleosidase: E2H98_11960.
  CMP => Cytidine. CMP + H2O <=> Cytidine + Orthophosphate (R00511, EC 3.1.3.5). Catalysed by 5'-nucleotidase: E2H98_09560; 5'/3'-nucleotidase: surE.
  CMP <=> CDP. ATP + CMP <=> ADP + CDP (R00512, EC 2.7.4.25). Catalysed by CMP/dCMP kinase: E2H98_17220.
  dCMP => Deoxycytidine. dCMP + H2O <=> Deoxycytidine + Orthophosphate (R01664, EC 3.1.3.5, 3.1.3.89). Catalysed by 5'-nucleotidase: E2H98_09560; 5'/3'-nucleotidase: surE; 5'-deoxynucleotidase: E2H98_07005.
  dCMP <=> dCDP. ATP + dCMP <=> ADP + dCDP (R01665, EC 2.7.4.25). Catalysed by CMP/dCMP kinase: E2H98_17220.
  2'-Deoxy-5-hydroxymethylcytidine-5'-diphosphate => 2'-Deoxy-5-hydroxymethylcytidine-5'-triphosphate. 2'-Deoxy-5-hydroxymethylcytidine-5'-diphosphate + ATP <=> 2'-Deoxy-5-hydroxymethylcytidine-5'-triphosphate + ADP (R00139, EC 2.7.4.6). Catalysed by nucleoside-diphosphate kinase: E2H98_16035.
  dCTP => dUTP. dCTP + H2O <=> dUTP + Ammonia (R02325, EC 3.5.4.13). Catalysed by dCTP deaminase: E2H98_03440.
  CTP => dCTP. CTP + Formate <=> dCTP + CO2 + H2O (R11636, EC 1.1.98.6). Catalysed by ribonucleoside-triphosphate reductase (formate): E2H98_15210.
  3'-UMP => Uridine. 3'-UMP + H2O <=> Uridine + Orthophosphate (R01877, EC 3.1.3.6). Catalysed by 5'/3'-nucleotidase: surE.
  3'-CMP => Cytidine. 3'-CMP + H2O <=> Cytidine + Orthophosphate (R02370, EC 3.1.3.6). Catalysed by 5'/3'-nucleotidase: surE.

Modules complete in this genome
  Pyrimidine ribonucleotide biosynthesis, UMP => UDP/UTP,CDP/CTP (M00052)
  Deoxyribonucleotide biosynthesis, ADP/GDP/CDP/UDP => dATP/dGTP/dCTP/dUTP (M00053)
  Pyrimidine deoxyribonucleotide biosynthesis, UDP => dTTP (M00938)
